Prephenate biosynthesis in Mycolicibacterium tokaiense

Class: Metabolic intermediate biosynthesis. Proteins placed by automatic annotation (unreviewed entries).

Sub-pathway: prephenate from chorismate
Step 1 of 1: chorismate mutase (EC 5.4.99.5). Genes: NCTC10821_02007 (A0A378TDD4)
  chorismate = prephenate [RHEA:13897]
